7,8-dihydroneopterin triphosphate biosynthesis in Candidatus Bartonella washoeensis Sb944nv

Class: Cofactor biosynthesis. Proteins placed by automatic annotation (unreviewed entries).

Sub-pathway: 7,8-dihydroneopterin triphosphate from GTP
Step 1 of 1: GTP cyclohydrolase I (EC 3.5.4.16). Genes: folE (MCQ_00480, J0Q7Q8)
  GTP + H2O = 7,8-dihydroneopterin 3'-triphosphate + formate + H(+) [RHEA:17473]
